Path2Models BMID000000141750: Lysine degradation
Organism: gamma proteobacterium HdN1
11 reactions and 29 genes.
The model assigns no subsystems; reactions are grouped by the KEGG pathway of their KEGG reaction, so a group may be only a fragment of its pathway. Arrows are two-way because the pipeline did not curate directions.

1. (S)-3-Hydroxybutanoyl-CoA hydro-lyase, EC 4.2.1.-, 4.2.1.116, 4.2.1.17, 4.2.1.55
   H2O + crotonoyl-CoA(4-) ⇌ (S)-3-hydroxybutanoyl-CoA(4-)  (intracellular)
   Genes: HDN1F_10070 or HDN1F_27430 or HDN1F_30400 or MetaCyc_GIWA_848_MONOMER or MetaCyc_GIWA_1099_MONOMER or MetaCyc_GIWA_1133_MONOMER or MetaCyc_GIWA_1214_MONOMER or MetaCyc_GIWA_2023_MONOMER or MetaCyc_GIWA_2303_MONOMER or MetaCyc_GIWA_2791_MONOMER
   KEGG R03026

2. (S)-3-Hydroxybutanoyl-CoA:NAD+ oxidoreductase, EC 1.1.1.157, 1.1.1.211, 1.1.1.35
   H(+) + NADH(2-) + acetoacetyl-CoA(4-) ⇌ (S)-3-hydroxybutanoyl-CoA(4-) + NAD(+)  (intracellular)
   Genes: HDN1F_10070 or HDN1F_30400
   KEGG R01975

3. N6-(L-1,3-Dicarboxypropyl)-L-lysine:NAD+ oxidoreductase (L-lysine-forming), EC 1.5.1.7
   H2O + L-saccharopine + NAD(+) ⇌ H(+) + NADH(2-) + 2-oxoglutarate + L-lysinium(1+)  (intracellular)
   Genes: HDN1F_21040
   KEGG R00715

4. N6-(L-1,3-Dicarboxypropyl)-L-lysine:NADP+ oxidoreductase (L-lysine-forming), EC 1.5.1.7, 1.5.1.8
   H2O + L-saccharopine + NADP(+) ⇌ H(+) + 2-oxoglutarate + NADPH + L-lysinium(1+)  (intracellular)
   Genes: HDN1F_21040
   KEGG R00716

5. 4-Trimethylammoniobutanal:NAD+ 1-oxidoreductase, EC 1.2.1.3, 1.2.1.47
   H2O + NAD(+) + 4-trimethylammoniobutanal ⇌ 2 H(+) + NADH(2-) + 4-(trimethylammonio)butanoate  (intracellular)
   Genes: HDN1F_26850 or HDN1F_32000
   KEGG R03283

6. Butanoyl-CoA:(acceptor) 2,3-oxidoreductase, EC 1.3.1.44, 1.3.8.1, 1.3.99.2
   H(+) + NADH(2-) + crotonoyl-CoA(4-) ⇌ butanoyl-CoA + NAD(+)  (intracellular)
   Genes: HDN1F_02230 or HDN1F_10390 or HDN1F_14600 or HDN1F_19800 or HDN1F_33600
   KEGG R01171

7. N6-(L-1,3-Dicarboxypropyl)-L-lysine:NAD+ oxidoreductase, EC 1.5.1.9
   H2O + L-saccharopine + NAD(+) ⇌ H(+) + NADH(2-) + allysine zwitterion + L-glutamate  (intracellular)
   Genes: MetaCyc_GIWA_277_MONOMER or MetaCyc_GIWA_2149_MONOMER or MetaCyc_GIWA_3249_MONOMER
   KEGG R02313

8. Acetyl-CoA:acetyl-CoA C-acetyltransferase, EC 2.3.1.16, 2.3.1.9
   CoA + acetoacetyl-CoA(4-) ⇌ 2 acetyl-CoA(4-)  (intracellular)
   Genes: HDN1F_02510 or HDN1F_09000 or HDN1F_27460 or HDN1F_30390 or HDN1F_32080
   KEGG R00238

9. 2-Oxoadipate:lipoamde 2-oxidoreductase(decarboxylating and acceptor-succinylating), EC 1.2.4.2
   2 H(+) + 2-oxoadipate(2-) + Enzyme N6-(lipoyl)lysine ⇌ CO(2) + [Dihydrolipoyllysine-residue succinyltransferase] S-glutaryldihydrolipoyllysine  (intracellular)
   Genes: HDN1F_15600
   KEGG R01940

10. Glutaryl-CoA:dihydrolipoamide S-succinyltransferase, EC 2.3.1.61
   dihydrolipoylprotein + glutaryl-CoA(5-) ⇌ CoA + [Dihydrolipoyllysine-residue succinyltransferase] S-glutaryldihydrolipoyllysine  (intracellular)
   Genes: HDN1F_15610
   KEGG R02571

11. Glutaryl-CoA:(acceptor) 2,3-oxidoreductase (decarboxylating), EC 1.3.8.6, 1.3.99.7
   CO(2) + crotonoyl-CoA(4-) + a reduced electron-transfer flavoprotein ⇌ Electron-transferring flavoprotein + glutaryl-CoA(5-)  (intracellular)
   Genes: HDN1F_31870
   KEGG R02488

Genes: HDN1F_10070, HDN1F_30400, HDN1F_27430, MetaCyc_GIWA_848_MONOMER, MetaCyc_GIWA_1099_MONOMER, MetaCyc_GIWA_1133_MONOMER, MetaCyc_GIWA_1214_MONOMER, MetaCyc_GIWA_2023_MONOMER, MetaCyc_GIWA_2303_MONOMER, MetaCyc_GIWA_2791_MONOMER, HDN1F_02510, HDN1F_09000, HDN1F_27460, HDN1F_30390, HDN1F_32080, HDN1F_21040, HDN1F_15600, HDN1F_31870, HDN1F_26850, HDN1F_32000, HDN1F_15610, HDN1F_02230, HDN1F_10390, HDN1F_14600, HDN1F_19800, HDN1F_33600, MetaCyc_GIWA_277_MONOMER, MetaCyc_GIWA_2149_MONOMER, MetaCyc_GIWA_3249_MONOMER